Phytohormone action > signalling peptides > CRP (cysteine-rich-peptide) category > RALF/RALFL-peptide activity > RALF-peptide receptor (CrRLK1L)
Capsicum annuum, MapMan bin assignment (PLAZA 5.0)

Identifier: 11.10.2.4.2
Parent bin: Phytohormone action > signalling peptides > CRP (cysteine-rich-peptide) category > RALF/RALFL-peptide activity

Genes assigned to this bin (27):
- CAN.G1.60
- CAN.G1025.4
- CAN.G1110.46
- CAN.G1280.33
- CAN.G1280.34
- CAN.G1447.1
- CAN.G1481.3
- CAN.G1544.9
- CAN.G157.29
- CAN.G1602.7
- CAN.G162.93
- CAN.G206.4
- CAN.G2195.1
- CAN.G23.9
- CAN.G241.22
- CAN.G438.65
- CAN.G479.57
- CAN.G496.7
- CAN.G497.88
- CAN.G497.89
- CAN.G497.90
- CAN.G497.91
- CAN.G5.17
- CAN.G721.2
- CAN.G79.28
- CAN.G825.43
- CAN.G905.18
